Organism: Sus scrofa

Inferred computationally, by protein orthology, from the curated human pathway; names of forms and residue numbers follow that pathway's proteins.

Steps (the source gives no order):

1. RUNX3 binds ZFHX3
RUNX3 + ZFHX3 → RUNX3:ZFHX3
Compartment: nucleoplasm
Activators (+): Dimeric TGFB1 [extracellular region]
Where:
  RUNX3:ZFHX3 = complex of RUNX3, ZFHX3
  Dimeric TGFB1 = complex of 2 TGFB1
Evidence (PubMed): 20599712
Follows, from another pathway: RUNX3 translocates to the nucleus

2. RUNX3 binds TP53
RUNX3 + TP53 Tetramer → RUNX3:TP53 tetramer
Compartment: nucleoplasm
Where:
  TP53 Tetramer = complex of 4 TP53
  RUNX3:TP53 tetramer = complex of TP53 Tetramer, RUNX3
Evidence (PubMed): 20353948
Follows, from another pathway: TP53 forms homotetramers; RUNX3 translocates to the nucleus

3. RUNX3 binds SMAD3 and SMAD4
p-2S-SMAD3:p-2S-SMAD3:SMAD4 + RUNX3 → RUNX3:p-2S-SMAD3:p-2S-SMAD3:SMAD4
Compartment: nucleoplasm
Where:
  p-2S-SMAD3:p-2S-SMAD3:SMAD4 = complex of 2 p-S423,S425-SMAD3, SMAD4
  p-S423,S425-SMAD3: with O-phospho-L-serine at 423, O-phospho-L-serine at 425
  RUNX3:p-2S-SMAD3:p-2S-SMAD3:SMAD4 = complex of p-2S-SMAD3:p-2S-SMAD3:SMAD4, RUNX3
Evidence (PubMed): 10531362, 16135801
Follows, from another pathway: The SMAD2/3:SMAD4 complex transfers to the nucleus; RUNX3 translocates to the nucleus

Genes (6): RUNX3, SMAD3, SMAD4, TGFB1, TP53, ZFHX3

These steps make up the pathway: RUNX3 regulates CDKN1A transcription
Reactome R-SSC-8941855

Part of: Transcriptional regulation by RUNX3

Evidence (PubMed): 20353948, 20599712, 16135801